Pathway: Glutathione metabolism - Haliovirga abyssi
KEGG pathway haby00480
Organism: Haliovirga abyssi (Prokaryotes > Bacteria > Fusobacteriota > Haliovirga)
Derived from the reference map by orthology, which does not show that the pathway is active here.
Class: Metabolism > Metabolism of other amino acids

Reactions:
- L-Ornithine => Putrescine. L-Ornithine <=> Putrescine + CO2 (R00670, EC 4.1.1.17). Catalysed by ornithine decarboxylase: HLVA_08900.
- Putrescine => Spermidine. S-Adenosylmethioninamine + Putrescine <=> 5'-Methylthioadenosine + Spermidine (R01920, EC 2.5.1.16). Catalysed by spermidine synthase: speE1 (HLVA_03200), HLVA_13570.
- Cadaverine => Aminopropylcadaverine. S-Adenosylmethioninamine + Cadaverine <=> 5'-Methylthioadenosine + Aminopropylcadaverine (R08359, EC 2.5.1.16). Catalysed by spermidine synthase: speE1, HLVA_13570.
